Organism: Sporobacter termitidis DSM 10068. Proteins placed by automatic annotation (unreviewed entries).

Sub-pathway: L-histidine from 5-phospho-alpha-D-ribose 1-diphosphate
Step 1 of 9: ATP phosphoribosyltransferase (EC 2.4.2.17). Genes: hisG (SAMN02745823_00974, A0A1M5VR33)
  1-(5-phospho-beta-D-ribosyl)-ATP + diphosphate = 5-phospho-alpha-D-ribose 1-diphosphate + ATP [RHEA:18473]
Step 3 of 9: phosphoribosyl-AMP cyclohydrolase (EC 3.5.4.19); phosphoribosyl-ATP diphosphatase (EC 3.6.1.31). Genes: hisI (SAMN02745823_00967, A0A1M5VQU0)
  1-(5-phospho-beta-D-ribosyl)-5'-AMP + H2O = 1-(5-phospho-beta-D-ribosyl)-5-[(5-phospho-beta-D-ribosylamino)methylideneamino]imidazole-4-carboxamide [RHEA:20049]
  1-(5-phospho-beta-D-ribosyl)-ATP + H2O = 1-(5-phospho-beta-D-ribosyl)-5'-AMP + diphosphate + H(+) [RHEA:22828]
Step 4 of 9: 1-(5-phosphoribosyl)-5-[(5-phosphoribosylamino)methylideneamino]imidazole-4-carboxamide isomerase (EC 5.3.1.16). Genes: hisA (SAMN02745823_00969, A0A1M5VQS9)
  1-(5-phospho-beta-D-ribosyl)-5-[(5-phospho-beta-D-ribosylamino)methylideneamino]imidazole-4-carboxamide = 5-[(5-phospho-1-deoxy-D-ribulos-1-ylimino)methylamino]-1-(5-phospho-beta-D-ribosyl)imidazole-4-carboxamide [RHEA:15469]
Step 5 of 9: imidazole glycerol-phosphate synthase (EC 4.3.2.10). Genes: hisF (SAMN02745823_00968, A0A1M5VQW9)
  5-[(5-phospho-1-deoxy-D-ribulos-1-ylimino)methylamino]-1-(5-phospho-beta-D-ribosyl)imidazole-4-carboxamide + L-glutamine = D-erythro-1-(imidazol-4-yl)glycerol 3-phosphate + 5-amino-1-(5-phospho-beta-D-ribosyl)imidazole-4-carboxamide + L-glutamate + H(+) [RHEA:24793]
Step 5 of 9: imidazole glycerol-phosphate synthase (EC 4.3.2.10); glutaminase (EC 3.5.1.2). Genes: hisH (SAMN02745823_00970, A0A1M5VR10)
  5-[(5-phospho-1-deoxy-D-ribulos-1-ylimino)methylamino]-1-(5-phospho-beta-D-ribosyl)imidazole-4-carboxamide + L-glutamine = D-erythro-1-(imidazol-4-yl)glycerol 3-phosphate + 5-amino-1-(5-phospho-beta-D-ribosyl)imidazole-4-carboxamide + L-glutamate + H(+) [RHEA:24793]
  L-glutamine + H2O = L-glutamate + NH4(+) [RHEA:15889]
Step 6 of 9: imidazoleglycerol-phosphate dehydratase (EC 4.2.1.19). Genes: hisB (SAMN02745823_00971, A0A1M5VQX2)
  D-erythro-1-(imidazol-4-yl)glycerol 3-phosphate = 3-(imidazol-4-yl)-2-oxopropyl phosphate + H2O [RHEA:11040]
Step 7 of 9: histidinol-phosphate transaminase (EC 2.6.1.9). Genes: hisC (SAMN02745823_00972, A0A1M5VQW8)
  L-histidinol phosphate + 2-oxoglutarate = 3-(imidazol-4-yl)-2-oxopropyl phosphate + L-glutamate [RHEA:23744]
Step 8 of 9: histidinol-phosphatase (EC 3.1.3.15). Genes: SAMN02745823_00966 (A0A1M5VRD8)
  L-histidinol phosphate + H2O = L-histidinol + phosphate [RHEA:14465]
Step 9 of 9: histidinol dehydrogenase (EC 1.1.1.23). Genes: hisD (SAMN02745823_00973, A0A1M5VQY7)
  L-histidinol + 2 NAD(+) + H2O = L-histidine + 2 NADH + 3 H(+) [RHEA:20641]

Pathway: L-histidine biosynthesis (amino-acid biosynthesis) in Sporobacter termitidis DSM 10068.
